CDP-diacylglycerol biosynthesis in Janthinobacterium violaceinigrum

Class: Phospholipid metabolism. Proteins placed by automatic annotation (unreviewed entries).

Sub-pathway: CDP-diacylglycerol from sn-glycerol 3-phosphate
Step 3 of 3: phosphatidate cytidylyltransferase (EC 2.7.7.41). Genes: GCN75_15350 (A0A6I1HZQ0)
  a 1,2-diacyl-sn-glycero-3-phosphate + CTP + H(+) = a CDP-1,2-diacyl-sn-glycerol + diphosphate [RHEA:16229]
